Biotin biosynthesis in Pseudoramibacter alactolyticus ATCC 23263

Class: Cofactor biosynthesis. Proteins placed by automatic annotation (unreviewed entries).

Sub-pathway: biotin from 7,8-diaminononanoate
Step 1 of 2: dethiobiotin synthase (EC 6.3.3.3). Genes: bioD (HMP0721_1872, E6MIN7)
  (7R,8S)-7,8-diammoniononanoate + CO2 + ATP = (4R,5S)-dethiobiotin + ADP + phosphate + 3 H(+) [RHEA:15805]
  (7R,8S)-8-amino-7-(carboxyamino)nonanoate + ATP = (4R,5S)-dethiobiotin + ADP + phosphate + H(+) [RHEA:63684]
Step 2 of 2: biotin synthase (EC 2.8.1.6). Genes: bioB (HMP0721_1873, E6MIN8)
  (4R,5S)-dethiobiotin + (sulfur carrier)-SH + 2 reduced [2Fe-2S]-[ferredoxin] + 2 S-adenosyl-L-methionine = (sulfur carrier)-H + biotin + 2 5'-deoxyadenosine + 2 L-methionine + 2 oxidized [2Fe-2S]-[ferredoxin] [RHEA:22060]
